Organism: Salipaludibacillus neizhouensis. Proteins placed by automatic annotation (unreviewed entries).

Sub-pathway: CDP-diacylglycerol from sn-glycerol 3-phosphate
Step 3 of 3: phosphatidate cytidylyltransferase (EC 2.7.7.41). Genes: CR203_03025 (A0A3A9K944)
  a 1,2-diacyl-sn-glycero-3-phosphate + CTP + H(+) = a CDP-1,2-diacyl-sn-glycerol + diphosphate [RHEA:16229]

Pathway: CDP-diacylglycerol biosynthesis (phospholipid metabolism) in Salipaludibacillus neizhouensis.
